# Endocrine and other factor-regulated calcium reabsorption - Ochotona princeps (American pika)
KEGG pathway opi04961
Organism: Ochotona princeps (American pika) (Eukaryotes > Animals > Mammals > Lagomorpha)
Projected from a reference pathway through KEGG orthologs, so not all of it need apply to this organism.
Class: Organismal Systems > Excretory system

Calcium (Ca2+) is essential for numerous physiological functions including intracellular signalling processes, neuronal excitability, muscle contraction and bone formation. Therefore, its homeostasis is finely maintained through the coordination of intestinal absorption, renal reabsorption, and bone resorption. In kidney, the late part of the distal convoluted tubule (DCT) and the connecting tubule (CNT) are the site of active Ca2+ transport and precisely regulate Ca2+ reabsorption. Following Ca2+ entry through TRPV5, Ca2+ bound to calbindin-D28K diffuses to the basolateral side, where it is extruded into the blood compartment through NCX1 and to a lesser extent PMCA1b. In the urinary compartment, both klotho and tissue kallikrein (TK) increase the apical abundance of TRPV5. In the blood compartment, PTH, 1,25(OH)2D3 and estrogen increase the transcription and protein expression of the luminal Ca2+ channels, calbindins, and the extrusion systems.

[Interactions and regulation (reference wiring, genes placed by orthology)]
PTH activates PTH1R.
PTH1R activates 101526074 [GNAS].
101526074 [GNAS] activates ADCY6/ADCY9.
ADCY6/ADCY9 activates 3',5'-Cyclic AMP.
3',5'-Cyclic AMP activates PRKACA/PRKACB/101525119 [PKA].
PRKACA/PRKACB/101525119 [PKA] activates TRPV5 by phosphorylation.
Calcitriol binds VDR.
VDR induces expression of TRPV5, CALB1/101527362 [CALB1] and SLC8A3/SLC8A2/SLC8A1.
Estradiol-17beta binds ESR1.
ESR1 induces expression of TRPV5, CALB1/101527362 [CALB1], ATP2B3 group (ATP2B3, ATP2B4, ATP2B2, ATP2B1) and SLC8A3/SLC8A2/SLC8A1.
RAB11A binds TRPV5.
TRPV5 binds RAB11A.
KL activates ATP1A1 group (ATP1A1, ATP1A3, ATP1A2, ATP1B3, ATP1B4, ATP1B2, ATP1B1, 101529874 [ATP1A]).
ATP1A1 group indirectly activates SLC8A3/SLC8A2/SLC8A1.
KLK1 activates BDKRB2.
BDKRB2 activates 101517012 [GNAQ].
101517012 [GNAQ] activates PLCB3 group (PLCB3, PLCB1, PLCB4, PLCB2).
PLCB3 group activates Diacylglycerol.
Diacylglycerol activates PRKCA/PRKCB/PRKCG.
PRKCA/PRKCB/PRKCG activates TRPV5 by phosphorylation.
KL activates TRPV5.
Calcium cation binds CALB1/101527362 [CALB1].
Calcium cation dissociates from CALB1/101527362 [CALB1].

[Genes]
KLK1 (105942447): kallikrein-1 [K01325; EC 3.4.21.35]
DNM1 (101526595): dynamin-1 isoform X1 [K01528; EC 3.6.5.5]
DNM3 (101528744): dynamin-3 [K01528; EC 3.6.5.5]
ATP1A1 (101525499): sodium/potassium-transporting ATPase subunit alpha-1 isoform X1 [K01539; EC 7.2.2.13]
ATP1A3 (101527265): sodium/potassium-transporting ATPase subunit alpha-3 isoform X1 [K01539; EC 7.2.2.13]
ATP1A2 (101529459): sodium/potassium-transporting ATPase subunit alpha-2 isoform X1 [K01539; EC 7.2.2.13]
101529874: sodium/potassium-transporting ATPase subunit alpha-4 [K01539; EC 7.2.2.13]
ATP1B3 (101519981): sodium/potassium-transporting ATPase subunit beta-3 [K01540]
ATP1B4 (101526976): protein ATP1B4 isoform X1 [K01540]
ATP1B2 (101528092): sodium/potassium-transporting ATPase subunit beta-2 [K01540]
ATP1B1 (101531594): sodium/potassium-transporting ATPase subunit beta-1 [K01540]
PRKCA (101523549): protein kinase C alpha type [K02677; EC 2.7.11.13]
BDKRB2 (101529531): B2 bradykinin receptor [K03916]
PRKACA (101516221): cAMP-dependent protein kinase catalytic subunit alpha [K04345; EC 2.7.11.11]
101525119: cAMP-dependent protein kinase catalytic subunit alpha-like [K04345; EC 2.7.11.11]
PRKACB (101534210): cAMP-dependent protein kinase catalytic subunit beta isoform X1 [K04345; EC 2.7.11.11]
PTH1R (101536405): parathyroid hormone/parathyroid hormone-related peptide receptor [K04585]
101526074: neuroendocrine secretory protein 55-like [K04632]
101517012: guanine nucleotide-binding protein G(q) subunit alpha [K04634]
CLTA (101529669): clathrin light chain A isoform X1 [K04644]
CLTB (101526485): clathrin light chain B isoform X1 [K04645]
CLTCL1 (101525770): clathrin heavy chain 2 [K04646]
CLTC (101530045): clathrin heavy chain 1 isoform X2 [K04646]
TRPV5 (101522982): transient receptor potential cation channel subfamily V member 5 [K04974]
PTH (101523071): parathyroid hormone [K05261]
SLC8A3 (101516653): sodium/calcium exchanger 3 isoform X3 [K05849]
SLC8A2 (101533536): sodium/calcium exchanger 2 isoform X1 [K05849]
SLC8A1 (101535274): sodium/calcium exchanger 1 isoform X1 [K05849]
ATP2B3 (101518840): plasma membrane calcium-transporting ATPase 3 isoform X2 [K05850; EC 7.2.2.10]
ATP2B4 (101519832): plasma membrane calcium-transporting ATPase 4 isoform X1 [K05850; EC 7.2.2.10]
ATP2B2 (101531324): plasma membrane calcium-transporting ATPase 2 isoform X2 [K05850; EC 7.2.2.10]
ATP2B1 (101535352): plasma membrane calcium-transporting ATPase 1 isoform X1 [K05850; EC 7.2.2.10]
PLCB3 (101520538): 1-phosphatidylinositol 4,5-bisphosphate phosphodiesterase beta-3 isoform X2 [K05858; EC 3.1.4.11]
PLCB1 (101524349): 1-phosphatidylinositol 4,5-bisphosphate phosphodiesterase beta-1 isoform X1 [K05858; EC 3.1.4.11]
PLCB4 (101524739): 1-phosphatidylinositol 4,5-bisphosphate phosphodiesterase beta-4 isoform X1 [K05858; EC 3.1.4.11]
PLCB2 (101529337): 1-phosphatidylinositol 4,5-bisphosphate phosphodiesterase beta-2 [K05858; EC 3.1.4.11]
RAB11A (101534273): ras-related protein Rab-11A isoform X1 [K07904]
ADCY6 (101528764): adenylate cyclase type 6 isoform X1 [K08046; EC 4.6.1.1]
ADCY9 (101517485): adenylate cyclase type 9 [K08049; EC 4.6.1.1]
VDR (101523565): vitamin D3 receptor [K08539]
ESR1 (101521523): estrogen receptor isoform X2 [K08550]
AP2A1 (101519961): AP-2 complex subunit alpha-1 isoform X1 [K11824]
AP2A2 (101522360): AP-2 complex subunit alpha-2 [K11824]
AP2B1 (101536700): AP-2 complex subunit beta [K11825]
AP2M1 (101528363): AP-2 complex subunit mu isoform X1 [K11826]
101520869: AP-2 complex subunit sigma [K11827]
AP2S1 (101521108): AP-2 complex subunit sigma [K11827]
KL (101530742): klotho [K14756; EC 3.2.1.31]
CALB1 (101523238): calbindin isoform X1 [K14757]
101527362: calbindin-like isoform X1 [K14757]
PRKCB (101523439): protein kinase C beta type isoform X1 [K19662; EC 2.7.11.13]
PRKCG (101534827): protein kinase C gamma type isoform X1 [K19663; EC 2.7.11.13]
DNM2 (101535495): dynamin-2 [K23484; EC 3.6.5.5]
